Organism: Brevibacillus gelatini. Proteins placed by automatic annotation (unreviewed entries).

Sub-pathway: S-adenosylmethioninamine from S-adenosyl-L-methionine
Step 1 of 1: adenosylmethionine decarboxylase (EC 4.1.1.50). Genes: speH (EDM57_17950, A0A3M8AS98), speD (EDM57_01440, A0A3M8BDV9)
  S-adenosyl-L-methionine + H(+) = S-adenosyl 3-(methylsulfanyl)propylamine + CO2 [RHEA:15981]

Pathway: S-adenosylmethioninamine biosynthesis (amine and polyamine biosynthesis) in Brevibacillus gelatini.
